Formaldehyde assimilation via RuMP pathway in Paenibacillus graminis

Class: One-carbon metabolism. Proteins placed by automatic annotation (unreviewed entries).

Sub-pathway: D-fructose 6-phosphate from D-ribulose 5-phosphate and formaldehyde
Step 1 of 2: 3-hexulose-6-phosphate synthase (EC 4.1.2.43). Genes: PGRAT_31065 (A0A089MGM1)
  D-ribulose 5-phosphate + formaldehyde = D-arabino-hex-3-ulose 6-phosphate [RHEA:25201]
